MapMan bin: Protein homeostasis > protein quality control > ER Quality Control (ERQC) machinery > BiP chaperone system
Species: Lupinus albus
Database: MapMan bin assignment (PLAZA 5.0)
Identifier: 19.1.1.2
Parent bin: Protein homeostasis > protein quality control > ER Quality Control (ERQC) machinery
Child terms with annotated genes: Protein homeostasis > protein quality control > ER Quality Control (ERQC) machinery > BiP chaperone system > ERdj3B-BiP-SDF2 chaperone complex (11); Protein homeostasis > protein quality control > ER Quality Control (ERQC) machinery > BiP chaperone system > co-chaperone (ERdj3a) (1); Protein homeostasis > protein quality control > ER Quality Control (ERQC) machinery > BiP chaperone system > co-chaperone (P58/ERdj6) (3); Protein homeostasis > protein quality control > ER Quality Control (ERQC) machinery > BiP chaperone system > co-chaperone (ERdj7) (2); Protein homeostasis > protein quality control > ER Quality Control (ERQC) machinery > BiP chaperone system > nucleotide exchange factor (Grp170) (2); Protein homeostasis > protein quality control > ER Quality Control (ERQC) machinery > BiP chaperone system > nucleotide exchange factor (Sil1) (1)

Protein homeostasis > protein quality control > ER Quality Control (ERQC) machinery > BiP chaperone system > ERdj3B-BiP-SDF2 chaperone complex (11):
- Lalb_Chr01g0012661
- Lalb_Chr04g0259911
- Lalb_Chr04g0262661
- Lalb_Chr08g0244391
- Lalb_Chr14g0373401
- Lalb_Chr17g0348431
- Lalb_Chr18g0046791
- Lalb_Chr20g0113851
- Lalb_Chr22g0351271
- Lalb_Chr23g0268261
- Lalb_Chr25g0279651

Protein homeostasis > protein quality control > ER Quality Control (ERQC) machinery > BiP chaperone system > co-chaperone (ERdj3a) (1):
- Lalb_Chr03g0043371

Protein homeostasis > protein quality control > ER Quality Control (ERQC) machinery > BiP chaperone system > co-chaperone (P58/ERdj6) (3):
Lalb_Chr01g0018931, Lalb_Chr20g0112801, Lalb_Chr25g0289171

Protein homeostasis > protein quality control > ER Quality Control (ERQC) machinery > BiP chaperone system > co-chaperone (ERdj7) (2):
Lalb_Chr02g0144601, Lalb_Chr21g0307831

Protein homeostasis > protein quality control > ER Quality Control (ERQC) machinery > BiP chaperone system > nucleotide exchange factor (Grp170) (2):
- Lalb_Chr22g0360831
- Lalb_Chr24g0402841

Protein homeostasis > protein quality control > ER Quality Control (ERQC) machinery > BiP chaperone system > nucleotide exchange factor (Sil1) (1):
- Lalb_Chr12g0202061
